Coenzyme metabolism > iron-sulfur cluster assembly machinery > mitochondrial ISC system > transfer phase > chaperone (HSCA)
Secale cereale, MapMan bin assignment (PLAZA 5.0)

Identifier: 7.11.2.2.5
Parent bin: Coenzyme metabolism > iron-sulfur cluster assembly machinery > mitochondrial ISC system > transfer phase

Genes assigned to this bin (5):
- GWHGASIY010989
- GWHGASIY016026
- GWHGASIY026872
- GWHGASIY029415
- GWHGASIY030351
